protein > synthesis > ribosomal protein > eukaryotic > 40S subunit > S15A
Eucalyptus grandis, MapMan bin assignment (MapMan 3, Phytozome 201)

Identifier: 29.2.1.2.1.515
Parent bin: protein > synthesis > ribosomal protein > eukaryotic > 40S subunit

Genes assigned to this bin (2):
- LOC104433838 (40S ribosomal protein S15a-1)
- LOC104454280 (40S ribosomal protein S15a-1)
